TRNA-queuosine biosynthesis in Aequorivita aquimaris

Class: tRNA modification. Proteins placed by automatic annotation (unreviewed entries).

Member: tRNA-guanosine(34) preQ1 transglycosylase (EC 2.4.2.29). Genes: tgt (LS48_11335, A0A137RFU3)
  7-aminomethyl-7-carbaguanine + guanosine(34) in tRNA = 7-aminomethyl-7-carbaguanosine(34) in tRNA + guanine [RHEA:24104]
Member: S-adenosylmethionine:tRNA ribosyltransferase-isomerase (EC 2.4.99.17). Genes: queA (LS48_10685, A0A137RGN3)
  7-aminomethyl-7-carbaguanosine(34) in tRNA + S-adenosyl-L-methionine = epoxyqueuosine(34) in tRNA + adenine + L-methionine + 2 H(+) [RHEA:32155]
Member: epoxyqueuosine reductase (EC 1.17.99.6). Genes: queG (LS48_02945, A0A137RJN3)
  epoxyqueuosine(34) in tRNA + AH2 = queuosine(34) in tRNA + A + H2O [RHEA:32159]
